Chorismate biosynthesis in Micrococcus flavus

Class: Metabolic intermediate biosynthesis. Proteins placed by automatic annotation (unreviewed entries).

Sub-pathway: chorismate from D-erythrose 4-phosphate and phosphoenolpyruvate
Step 1 of 7: 3-deoxy-7-phosphoheptulonate synthase (EC 2.5.1.54). Genes: BJ976_000815 (A0A4Y8X067)
  D-erythrose 4-phosphate + phosphoenolpyruvate + H2O = 7-phospho-2-dehydro-3-deoxy-D-arabino-heptonate + phosphate [RHEA:14717]
Step 2 of 7: 3-dehydroquinate synthase (EC 4.2.3.4). Genes: aroB (BJ976_000929, A0A4Y8WVU2)
  7-phospho-2-dehydro-3-deoxy-D-arabino-heptonate = 3-dehydroquinate + phosphate [RHEA:21968]
Step 3 of 7: 3-dehydroquinate dehydratase (EC 4.2.1.10). Genes: aroQ (BJ976_000091, A0A4Y8WZ57)
  3-dehydroquinate = 3-dehydroshikimate + H2O [RHEA:21096]
Step 5 of 7: shikimate kinase (EC 2.7.1.71). Genes: aroK (BJ976_000928, A0A7W7L342)
  shikimate + ATP = 3-phosphoshikimate + ADP + H(+) [RHEA:13121]
Step 6 of 7: 3-phosphoshikimate 1-carboxyvinyltransferase (EC 2.5.1.19). Genes: aroA (BJ976_001421, A0A4Y8X561)
  3-phosphoshikimate + phosphoenolpyruvate = 5-O-(1-carboxyvinyl)-3-phosphoshikimate + phosphate [RHEA:21256]

Not placed at a step:
Other members. Genes: BJ976_000927 (A0A7W7P9K2)
